A KEGG organism pathway
Organism: Mesoplasma lactucae (Prokaryotes > Bacteria > Mycoplasmatota > Mesoplasma)
Genes are placed on KEGG's reference pathway by orthology. The organism may not use every step.

[Genes]
CP520_00635: exonuclease [K02342; EC 2.7.7.7]
CP520_02215: DNA polymerase III subunit alpha [K02337; EC 2.7.7.7]
CP520_01695: PolC-type DNA polymerase III [K03763; EC 2.7.7.7]
CP520_03075: DNA polymerase III subunit gamma/tau [K02343; EC 2.7.7.7]
CP520_03060: hypothetical protein [K02341; EC 2.7.7.7]
CP520_01235: hypothetical protein [K02340; EC 2.7.7.7]
dnaN (CP520_03135): DNA polymerase III subunit beta [K02338; EC 2.7.7.7]
dnaB (CP520_02960): replicative DNA helicase [K02314; EC 5.6.2.3]
dnaG (CP520_01100): DNA primase [K02316; EC 2.7.7.101]
CP520_00915: single-stranded DNA-binding protein [K03111]
CP520_02980: single-stranded DNA-binding protein [K03111]
CP520_00910: ribonuclease HII [K03470; EC 3.1.26.4]
CP520_02210: DNA polymerase I [K02335; EC 2.7.7.7]
ligA (CP520_02610): DNA ligase (NAD(+)) LigA [K01972; EC 6.5.1.2]

The pathway described above: DNA replication - Mesoplasma lactucae
KEGG pathway mlac03030
Class: Genetic Information Processing > Replication and repair
